Glycine biosynthesis in Deinococcus yavapaiensis KR-236

Class: Amino-acid biosynthesis. Proteins placed by automatic annotation (unreviewed entries).

Sub-pathway: glycine from L-serine
Step 1 of 1: glycine hydroxymethyltransferase (EC 2.1.2.1). Genes: glyA (DES52_11130, A0A318S744)
  (6R)-5,10-methylene-5,6,7,8-tetrahydrofolate + glycine + H2O = (6S)-5,6,7,8-tetrahydrofolate + L-serine [RHEA:15481]
